Resolution of D-Loop Structures

Organism: Mus musculus
Source: Reactome R-MMU-5693537

Inferred computationally, by protein orthology, from the curated human pathway; names of forms and residue numbers follow that pathway's proteins.

Parent pathway: HDR through Homologous Recombination (HRR)
Child pathways:
- Resolution of D-loop Structures through Holliday Junction Intermediates

PMID: 12902160, 20965415

Members (sub-pathways included) (34): Atm, Bard1, Blm, Brca1, Brca2, Brip1, Dna2, Eme1, Eme2, Exo1, Fignl1, Firrm, Gen1, Kat5, Mre11a, Mus81, Nbn, Palb2, Rad50, Rad51, Rad51ap1, Rad51b, Rad51c, Rad51d, Rbbp8, Rmi1, Rmi2, Slx1b, Slx4, Spidr, Top3a, Wrn, Xrcc2, Xrcc3